Transport, extracellular in Novosphingobium acidiphilum DSM 19966
Subsystem of EMBL GEMs Novosphingobium acidiphilum DSM 19966, a genome-scale metabolic model of Novosphingobium acidiphilum DSM 19966. It holds 41 reactions and 18 genes.
The model file names no subsystems; reactions are grouped by the subsystem or pathway that their identifiers have in BiGG, VMH, KEGG or MetaCyc, so a group may be only a fragment of its pathway.

reaction | equation | compartment | EC | gene rule | PMID
4 aminobutyrate reversible transport in via proton symport | 4-Aminobutanoate [extracellular space] + H+ [extracellular space] <-> 4-Aminobutanoate [cytosol] + H+ [cytosol] | several | - | WP_036520023.1 | -
Acetaldehyde reversible transport | Acetaldehyde [extracellular space] <-> Acetaldehyde [cytosol] | several | - | none (spontaneous) | -
Adenine transport in via proton symport | Adenine [extracellular space] + H+ [extracellular space] -> Adenine [cytosol] + H+ [cytosol] | several | - | WP_051280059.1 | -
2 oxoglutarate reversible transport via symport | 2-Oxoglutarate [extracellular space] + H+ [extracellular space] <-> 2-Oxoglutarate [cytosol] + H+ [cytosol] | several | - | WP_028639739.1 | -
L arganine reversible transport via proton symport | L-Arginine [extracellular space] + H+ [extracellular space] -> L-Arginine [cytosol] + H+ [cytosol] | several | - | WP_028639532.1 | -
ARGtiDF | L-Arginine [extracellular space] <-> L-Arginine [cytosol] | several | - | WP_028639532.1 | -
Aspartate transport via proton symport (2 H) | L-Aspartate [extracellular space] + 2 H+ [extracellular space] -> L-Aspartate [cytosol] + 2 H+ [cytosol] | several | - | WP_051280179.1 | -
Butyrate transport via proton symport, reversible | Butyrate (n-C4:0) [extracellular space] + H+ [extracellular space] <-> Butyrate (n-C4:0) [cytosol] + H+ [cytosol] | several | - | - | -
Choline transport via proton symport | Choline [extracellular space] + H+ [extracellular space] <-> Choline [cytosol] + H+ [cytosol] | several | - | - | -
CO2 transporter via diffusion | CO2 [extracellular space] <-> CO2 [cytosol] | several | - | none (spontaneous) | -
Deoxyadenosine transport in via proton symport | Deoxyadenosine [extracellular space] + H+ [extracellular space] -> Deoxyadenosine [cytosol] + H+ [cytosol] | several | - | WP_028639965.1 or WP_036520825.1 | -
Deoxycytidine transport in via proton symport | Deoxycytidine [extracellular space] + H+ [extracellular space] -> Deoxycytidine [cytosol] + H+ [cytosol] | several | - | WP_028639965.1 | -
D lactate transport via proton symport | H+ [extracellular space] + D-Lactate [extracellular space] <-> H+ [cytosol] + D-Lactate [cytosol] | several | - | WP_028639788.1 | -
Deoxyuridine transport in via proton symport | Deoxyuridine [extracellular space] + H+ [extracellular space] -> Deoxyuridine [cytosol] + H+ [cytosol] | several | - | WP_028639965.1 | -
Fumarate transport via proton symport (2 H) | Fumarate [extracellular space] + 2 H+ [extracellular space] -> Fumarate [cytosol] + 2 H+ [cytosol] | several | - | WP_051280179.1 | -
D-glucose transport in via proton symport | D-Glucose [extracellular space] + H+ [extracellular space] -> D-Glucose [cytosol] + H+ [cytosol] | several | - | WP_028641330.1 or WP_084601121.1 | -
Glyceraldehyde facilitated diffusion | D-Glyceraldehyde [extracellular space] <-> D-Glyceraldehyde [cytosol] | several | - | WP_028639583.1 | -
Glycolate transport via proton symport, reversible | Glycolate [extracellular space] + H+ [extracellular space] <-> Glycolate [cytosol] + H+ [cytosol] | several | - | WP_028639788.1 | -
Glycerol transport via channel | Glycerol [cytosol] <-> Glycerol [extracellular space] | several | - | WP_028639583.1 | -
Guanosine transport in via proton symport | Guanosine [extracellular space] + H+ [extracellular space] -> Guanosine [cytosol] + H+ [cytosol] | several | - | WP_036520825.1 | -
Guanine reversible transport via proton symport | Guanine [extracellular space] + H+ [extracellular space] -> Guanine [cytosol] + H+ [cytosol] | several | - | WP_028640466.1 or WP_051280059.1 | -
H2O transport via diffusion | H2O [extracellular space] <-> H2O [cytosol] | several | - | WP_028639583.1 (can also be spontaneous) | -
H2St | Hydrogen sulfide [extracellular space] <-> Hydrogen sulfide [cytosol] | several | - | none (spontaneous) | -
Hypoxanthine reversible transport via proton symport | H+ [extracellular space] + Hypoxanthine [extracellular space] -> H+ [cytosol] + Hypoxanthine [cytosol] | several | - | WP_028640466.1 | -
Potassium reversible transport  via proton symport | H+ [extracellular space] + Potassium [extracellular space] -> H+ [cytosol] + Potassium [cytosol] | several | - | WP_028639634.1 or WP_028639713.1 | -
Lactose transport via proton symport | H+ [extracellular space] + Lactose [extracellular space] <-> H+ [cytosol] + Lactose [cytosol] | several | - | - | -
L lactate reversible transport via proton symport | H+ [extracellular space] + L-Lactate [extracellular space] <-> H+ [cytosol] + L-Lactate [cytosol] | several | - | WP_028639788.1 | -
LYStiDF | L-Lysine [extracellular space] <-> L-Lysine [cytosol] | several | - | WP_028639532.1 | -
Malate transport via proton symport (2 H) | 2 H+ [extracellular space] + L-Malate [extracellular space] -> 2 H+ [cytosol] + L-Malate [cytosol] | several | - | WP_051280179.1 | -
Ammonia reversible transport | Ammonium [extracellular space] <-> Ammonium [cytosol] | several | - | WP_028639465.1 (can also be spontaneous) | -
O2 transport  diffusion | O2 [extracellular space] <-> O2 [cytosol] | several | - | none (spontaneous) | -
Ornithine transport via diffusion | Ornithine [extracellular space] <-> Ornithine [cytosol] | several | - | WP_028639532.1 | -
Phosphate reversible transport via symport | H+ [extracellular space] + Phosphate [extracellular space] <-> H+ [cytosol] + Phosphate [cytosol] | several | - | WP_028640416.1 or WP_028640663.1 | -
L proline reversible transport via proton symport | H+ [extracellular space] + L-Proline [extracellular space] <-> H+ [cytosol] + L-Proline [cytosol] | several | - | WP_028639739.1 | -
Pyridoxine transport via diffusion | Pyridoxine [extracellular space] <-> Pyridoxine [cytosol] | several | - | - | -
Spermidine transport out via proton antiport | Spermidine [cytosol] + H+ [extracellular space] -> H+ [cytosol] + Spermidine [extracellular space] | several | - | WP_028641003.1 | -
Succinate transport via proton symport (2 H) | 2 H+ [extracellular space] + Succinate [extracellular space] -> 2 H+ [cytosol] + Succinate [cytosol] | several | - | WP_051280179.1 | -
Thiamine transport in via proton symport | H+ [extracellular space] + Thiamin [extracellular space] -> H+ [cytosol] + Thiamin [cytosol] | several | - | - | -
Urea transport via facilitate diffusion | Urea [extracellular space] <-> Urea [cytosol] | several | - | WP_028639583.1 | -
Uridine transport in via proton symport | H+ [extracellular space] + Uridine [extracellular space] -> H+ [cytosol] + Uridine [cytosol] | several | - | WP_028639965.1 | -
Xanthosine transport in via proton symport | H+ [extracellular space] + Xanthosine [extracellular space] <-> H+ [cytosol] + Xanthosine [cytosol] | several | - | WP_036520825.1 | -

Genes: WP_036520023.1, WP_051280059.1, WP_028639739.1, WP_028639532.1, WP_051280179.1, WP_028639965.1, WP_036520825.1, WP_028639788.1, WP_028641330.1, WP_084601121.1, WP_028639583.1, WP_028640466.1, WP_028639634.1, WP_028639713.1, WP_028639465.1, WP_028640416.1, WP_028640663.1, WP_028641003.1